28045.6 (emmamglass/ProbioticsAndWomensHealth): Aminobenzoate degradation
Organism: Mycobacterium celatum
6 reactions and 15 genes.
The model file names no subsystems; reactions are grouped by the subsystem or pathway that their identifiers have in BiGG, VMH, KEGG or MetaCyc, so a group may be only a fragment of its pathway.
Identifiers like rdi:CMV14_14525 are KEGG genes, often of other species, which seem to stand in for this genome's matching genes.

1. 5-carboxyvanillate 5-carboxy-lyase (vanillate-forming) (rxn16138_c)
   4-Hydroxy-5-methoxy-1,3-benzenedicarboxylate + H+ => Vanillate + CO2  (cytosol)
   Genes: rdi:CMV14_14525 or brf:E4M01_02255

2. vanillate:oxygen oxidoreductase (demethylating) (rxn03586_c), EC 1.14.13.82
   NADH + O2 + H+ + Vanillate => H2O + NAD + Formaldehyde + Protocatechuate  (cytosol)
   Genes: aab:A4R43_07720 or bue:BRPE67_CCDS09760

3. Acylamide aminohydrolase (rxn03869_c), EC 3.5.1.4
   Benzamide + H2O => Benzoate + NH3  (cytosol)
   Genes: lagg:B0E33_10030 or mnv:MNVI_08360 or mxe:MYXE_19060 or mnv:MNVI_04450 or mfj:MFLOJ_16190

4. rxn07627 (rxn07627_c), EC 1.14.13.-
   Thiobenzamide + NADPH + O2 + H+ <=> Thiobenzamide S-oxide + H2O + NADP  (cytosol)
   Genes: hoh:Hoch_1842 or rha:RHA1_ro02919 or mcx:BN42_90387 or mnv:MNVI_16360

5. rxn07628 (rxn07628_c), EC 1.14.13.-
   Thiobenzamide S-oxide + NADPH + O2 + H+ <=> Thiobenzamide S,S-dioxide + H2O + NADP  (cytosol)
   Genes: hoh:Hoch_1842 or rha:RHA1_ro02919 or mcx:BN42_90387 or mnv:MNVI_16360

6. Benzoyl phosphate phosphohydrolase (rxn01034_c), EC 3.6.1.7
   Benzoyl phosphate + H2O => Phosphate + H+ + Benzoate  (cytosol)
   Genes: pecq:AD017_30410 or mnv:MNVI_31740

Genes: rdi:CMV14_14525, brf:E4M01_02255, lagg:B0E33_10030, mnv:MNVI_08360, mxe:MYXE_19060, mnv:MNVI_04450, mfj:MFLOJ_16190, aab:A4R43_07720, bue:BRPE67_CCDS09760, hoh:Hoch_1842, rha:RHA1_ro02919, mcx:BN42_90387, mnv:MNVI_16360, pecq:AD017_30410, mnv:MNVI_31740